Organism: Staphylococcus rostri. Proteins placed by automatic annotation (unreviewed entries).

Sub-pathway: L-ornithine and urea from L-arginine
Step 1 of 1: arginase (EC 3.5.3.1). Genes: rocF (CD122_05150, A0A2K3YR72)
  L-arginine + H2O = urea + L-ornithine [RHEA:20569]

Pathway: urea cycle (nitrogen metabolism) in Staphylococcus rostri.
